Galactose metabolism in Saltatorellus ferox

Class: Carbohydrate metabolism. Proteins placed by automatic annotation (unreviewed entries).

Member: UDP-glucose 4-epimerase (EC 5.1.3.2). Genes: galE_1 (Poly30_29180, A0A518ETI0)
  UDP-alpha-D-glucose = UDP-alpha-D-galactose [RHEA:22168]
